Organism: Candidatus Atelocyanobacterium thalassa isolate ALOHA, genome GCF_000025125.1 (Cyanobacteriota); 2 of 10 orthologous groups of one pathway present.

- ThrA, Homoserine dehydrogenase (COG0460; EC 1.1.1.3): UCYN_RS01865 (WP_012953801.1, 429 aa)
  (1) L-homoserine + NAD(+) = L-aspartate 4-semialdehyde + NADH + H(+). (2) L-homoserine + NADP(+) = L-aspartate 4-semialdehyde + NADPH + H(+)
- MetK, S-adenosylmethionine synthetase (COG0192; EC 2.5.1.6): UCYN_RS03275 (WP_012954077.1, 415 aa)
  L-methionine + ATP + H2O = S-adenosyl-L-methionine + phosphate + diphosphate
Not found in this genome: MetA (COG1897), MetC (COG0626), MET2 (COG2021), MET17 (COG2873), MetE (COG0620), MetH1 (COG0646), MetH2 (COG1410), MetK2 (COG1812)

Pathway or system: Methionine biosynthesis.
